L-methionine biosynthesis via salvage pathway in Blautia argi

Class: Amino-acid biosynthesis. Proteins placed by automatic annotation (unreviewed entries).

Other members. Genes: DQQ01_02125 (A0A2Z4U8D4)
